Organism: Ectopseudomonas chengduensis. Proteins placed by automatic annotation (unreviewed entries).

Sub-pathway: (R)-pantoate from 3-methyl-2-oxobutanoate
Step 1 of 2: 3-methyl-2-oxobutanoate hydroxymethyltransferase (EC 2.1.2.11). Genes: panB (SAMN05216576_112169, A0A1G6SVS1)
  (6R)-5,10-methylene-5,6,7,8-tetrahydrofolate + 3-methyl-2-oxobutanoate + H2O = 2-dehydropantoate + (6S)-5,6,7,8-tetrahydrofolate [RHEA:11824]
Step 2 of 2: 2-dehydropantoate 2-reductase (EC 1.1.1.169). Genes: SAMN05216576_10859 (A0A1G6QM82), SAMN05216576_110126 (A0A1G6RVC0)
  (R)-pantoate + NADP(+) = 2-dehydropantoate + NADPH + H(+) [RHEA:16233]

Sub-pathway: (R)-pantothenate from (R)-pantoate and beta-alanine
Step 1 of 1: pantoate--beta-alanine ligase (AMP-forming) (EC 6.3.2.1). Genes: panC (SAMN05216576_112168, A0A1G6SXA6)
  (R)-pantoate + beta-alanine + ATP = (R)-pantothenate + AMP + diphosphate + H(+) [RHEA:10912]

Pathway: (R)-pantothenate biosynthesis (cofactor biosynthesis) in Ectopseudomonas chengduensis.
